L-kynurenine degradation in Taphrina deformans PYCC 5710

Class: Amino-acid degradation. Proteins placed by automatic annotation (unreviewed entries).

Sub-pathway: L-alanine and anthranilate from L-kynurenine
Step 1 of 1: kynureninase (EC 3.7.1.3). Genes: BNA5 (TAPDE_002321, R4XG63)
  3-hydroxy-L-kynurenine + H2O = 3-hydroxyanthranilate + L-alanine + H(+) [RHEA:25143]
  L-kynurenine + H2O = anthranilate + L-alanine + H(+) [RHEA:16813]
